tRNA modification in Haemophilus ducreyi 35000HP

Genome GCF_000007945.1 (Gammaproteobacteria); 38 of 67 orthologous groups present.

- DusA, tRNA-dihydrouridine synthase (COG0042; EC 1.3.1.91): HD_RS01550 (WP_010944399.1, 323 aa), HD_RS01860 (WP_010944463.1, 320 aa), HD_RS07225 (WP_010945553.1, 325 aa)
- MiaA, tRNA A37 N6-isopentenylltransferase MiaA (COG0324; EC 2.5.1.75): HD_RS03010 (WP_010944704.1, 313 aa)
- MiaB, tRNA A37 methylthiotransferase MiaB (COG0621; EC 2.8.4.3): HD_RS00890 (WP_010944266.1, 475 aa), HD_RS07765 (WP_010945653.1, 443 aa)
- TsaB, tRNA A37 threonylcarbamoyladenosine modification protein TsaB (COG1214): HD_RS06030 (WP_010945321.1, 230 aa)
- TsaC, tRNA A37 threonylcarbamoyladenosine synthetase subunit TsaC/SUA5/YrdC (COG0009; EC 2.7.7.87): HD_RS01715 (WP_010944432.1, 184 aa), HD_RS04340 (WP_010944974.1, 205 aa)
- TsaD, tRNA A37 threonylcarbamoyltransferase TsaD (COG0533; EC 2.3.1.234): HD_RS01945 (WP_010944483.1, 348 aa)
- TsaE, tRNA A37 threonylcarbamoyladenosine biosynthesis protein TsaE (COG0802): HD_RS01875 (WP_010944466.1, 166 aa)
- TcdA, tRNA A37 threonylcarbamoyladenosine dehydratase (COG1179): HD_RS07110 (WP_010945528.1, 254 aa)
- Bud32, tRNA A37 threonylcarbamoyltransferase component Bud32 (COG3642): HD_RS04535 (WP_041603476.1, 240 aa)
- TrmB, tRNA G46 N7-methylase TrmB (COG0220; EC 2.1.1.33): HD_RS03150 (WP_010944730.1, 249 aa)
- TrmD, tRNA G37 N-methylase TrmD (COG0336; EC 2.1.1.228): HD_RS07985 (WP_010945694.1, 251 aa)
- MnmA, tRNA U34 2-thiouridine synthase MnmA/TrmU, contains the PP-loop ATPase domain (COG0482; EC 2.8.1.13): HD_RS01610 (WP_010944411.1, 384 aa)
- MnmC, tRNA U34 5-methylaminomethyl-2-thiouridine-forming methyltransferase MnmC (COG4121; EC 2.1.1.61): HD_RS04695 (WP_010945051.1, 667 aa)
- MnmE, tRNA U34 5-carboxymethylaminomethyl modifying GTPase MnmE/TrmE (COG0486): HD_RS00195 (WP_010944108.1, 452 aa)
- MnmG, tRNA U34 5-carboxymethylaminomethyl modifying enzyme MnmG/GidA (COG0445): HD_RS00005 (WP_010944079.1, 630 aa)
- PcnB, tRNA nucleotidyltransferase/poly(A) polymerase (COG0617; EC 2.7.7.72): HD_RS02445 (WP_226982425.1, 483 aa), HD_RS04490 (WP_010945006.1, 412 aa)
- QueA, S-adenosylmethionine:tRNA-ribosyltransferase-isomerase (queuine synthetase) (COG0809; EC 2.4.99.17): HD_RS05140 (WP_010945138.1, 361 aa)
- QueC, 7-cyano-7-deazaguanine synthase (queuosine biosynthesis) (COG0603; EC 6.3.4.20): HD_RS02270 (WP_010944547.1, 224 aa)
- QueD, 6-pyruvoyl-tetrahydropterin synthase (COG0720; EC 4.1.2.50): HD_RS02265 (WP_010944546.1, 140 aa)
- QueE, 7-carboxy-7-deazaguanine synthase NrdG/QueE (COG0602; EC:4.3.99.3): HD_RS02260 (WP_010944545.1, 209 aa)
- QueFC, NADPH-dependent 7-cyano-7-deazaguanine reductase QueF, C-terminal domain (COG0780; EC 1.7.1.13): HD_RS06805 (WP_010945469.1, 279 aa)
- SpoU, tRNA G18 (ribose-2'-O)-methylase SpoU (COG0566; EC 2.1.1.34): HD_RS01075 (WP_010944304.1, 246 aa), HD_RS01820 (WP_041603368.1, 340 aa)
- TadA, tRNA(Arg) A34 adenosine deaminase TadA (COG0590; EC 3.5.4.33): HD_RS06470 (WP_050711639.1, 174 aa)
- RluF, tRNA(Tyr)-35 pseudouridylate synthase RluF (COG1187): HD_RS01395 (WP_010944366.1, 229 aa), HD_RS04345 (WP_010944975.1, 354 aa), HD_RS04365 (WP_010944979.1, 230 aa)
- Tgt, Queuine/archaeosine tRNA-ribosyltransferase (COG0343; EC 2.4.2.29): HD_RS05585 (WP_041603509.1, 381 aa)
- TilS, tRNA(Ile)-lysidine synthase TilS/MesJ or tRNA-C32 2-thiocytidine synthase TtcA (COG0037; EC 6.3.4.19;EC 2.8.1.-): HD_RS00105 (WP_010944091.1, 428 aa), HD_RS07005 (WP_041603549.1, 316 aa)
- TmcA, tRNA(Met) C34 N-acetyltransferase TmcA (COG1444; EC 2.3.1.193): HD_RS05665 (WP_010945248.1, 598 aa)
- Trm4, tRNA-C34 or C48 C5-methylase Trm4/Trm9 (COG0144; EC:2.1.1.229;EC 2.1.1.-): HD_RS08170 (WP_010945729.1, 435 aa)
- Trm7, tRNA-C32/G34 (ribose-2'-O)-methylase Trm7 (COG0293; EC 2.1.1.205): HD_RS06140 (WP_010945341.1, 208 aa)
- TrmA, tRNA/tmRNA/rRNA uracil-C5-methylase, TrmA/RlmC/RlmD family (COG2265; EC 2.1.1.35;EC 2.1.1.189;EC 2.1.1.190): HD_RS02940 (WP_010944689.1, 369 aa), HD_RS07200 (WP_010945548.1, 442 aa)
- TrmJ, tRNA-C32,U32 (ribose-2'-O)-methylase TrmJ or a related methyltransferase (COG0565; EC 2.1.1.200): HD_RS06800 (WP_010945468.1, 242 aa)
- CmoM, tRNA-U34 5-carboxymethoxyuridine methylase CmoM (COG2227; EC:2.1.1.-): HD_RS07130 (WP_010945534.1, 236 aa)
- TapT, tRNA-U47 aminocarboxypropyltransferase TapT (COG1187; EC:2.5.1.25): HD_RS01395 (WP_010944366.1, 229 aa), HD_RS04345 (WP_010944975.1, 354 aa), HD_RS04365 (WP_010944979.1, 230 aa)
- TrmL, tRNA(Leu) C34 or U34 (ribose-2'-O)-methylase TrmL, contains SPOUT domain (COG0219; EC 2.1.1.207): HD_RS01240 (WP_010944340.1, 159 aa)
- TrmO, tRNA (Thr-GGU) A37 N6-methylase (COG1720; EC 2.1.1.-): HD_RS02775 (WP_010944653.1, 244 aa)
- Trm14, tRNA-G6 N2-methylase Trm14 (COG0116; EC 2.1.1.256): HD_RS01235 (WP_041603351.1, 712 aa)
- TruA, tRNA-U38,U39,U40 pseudouridine synthase TruA (COG0101; EC 5.4.99.12): HD_RS04545 (WP_010945019.1, 261 aa)
- TruB, tRNA-U55 pseudouridine synthase TruB (COG0130; EC 5.4.99.25): HD_RS05960 (WP_010945308.1, 305 aa)
Not found in this genome: MiaE (COG4445), Pcc1 (COG2892), Trm11 (COG1041), QueG (COG1600), CCA1 (COG1746), Cgi121 (COG1617), Gcd14 (COG2519), Pus10 (COG1258), SEN2 (COG1676), SelU (COG2603), Tan1 (COG1818), Thg1 (COG4021), TiaS (COG1571), TmcAL (COG1323), Trl1 (COG5324), Trm5 (COG2520), TrmFO (COG1206), Dcm (COG0270), CmoB (COG0500), TrmK (COG2384), TrmN6 (COG4123), TrmR (COG4122), TrmY (COG1901), Trm1 (COG1867), Trm10 (COG2419), TruD (COG0585), Tyw1 (COG0731), Tyw3 (COG1590),  (COG2117)
